Organism: Equus caballus

Ligands in cell-cell communication lists:
SEMA3A: listed by ConnectomeDB2025; inferred from the human pair; PMID 10520994, 11239433
SEMA3F: listed by ConnectomeDB2025; inferred from the human pair; PMID 11239433, 26156437
SEMA3G: listed by ConnectomeDB2025; inferred from the human pair; PMID 32365351
SEMA5A: listed by ConnectomeDB2025; inferred from the human pair; PMID 25313870, 26633812
SEMA6C: listed by ConnectomeDB2025; inferred from the human pair; PMID 17145500, 22632726
SEMA6D: listed by ConnectomeDB2025; inferred from the human pair; PMID 14977921, 17145500, 22632726
SLIT1: listed by ConnectomeDB2025; inferred from the human pair; PMID 25485759
SLIT2: listed by ConnectomeDB2025; inferred from the human pair; PMID 25485759
SLIT3: listed by ConnectomeDB2025; inferred from the human pair; PMID 25485759, 39386533

Receptor: PLXNA1